Flavonoid biosynthesis in Glycyrrhiza glabra

Class: Secondary metabolite biosynthesis. Proteins placed by automatic annotation (unreviewed entries).

Other members. Genes: A0A1L4AQL8, A0A1L4AQM2, A0A1L4AQN2, A0A1L4AQN3, A0A1L4AQN8, A0A1L4AQN9, A0A1L4AQP5, A0A1L4AQP9, A0A1L4AQQ0, A0A1L4AQQ7, A0A1L5IZ93, A0A1L5IZ95, A0A1L5JYL3, A0A1L5JYN7, A0A1L5JYS9, A0A1V0FEK5, A0A1V0FEL3, A0A1V0FEM5, A0A1V0FEN8, A0A1V0FES2, A0A1V0FES8, A0A1W5W7N7, A0A1W5W7P4, A0A1W5W7Q1, A0A2H4GYT6, A0A2H4GYW3, A0A2H4GYY4, A0A2H4GZ00, A0A2H4GZ01, A0A346ASG1, A0A346ASG5, A0A346ASG6, A0A346ASG7, A0A346ASG8, A0A346ASG9, A0A346ASH0, A0A346ASH1, A0A346ASH2, A0A346ASH3, A0A346ASH4
